# Valine, leucine and isoleucine biosynthesis - Rhodophyticola porphyridii
KEGG pathway rpoh00290
Organism: Rhodophyticola porphyridii (Prokaryotes > Bacteria > Alphaproteobacteria > Rhodophyticola)
Genes are placed on KEGG's reference pathway by orthology. The organism may not use every step.
Only part of this genome's gene assignments is listed here.
Class: Metabolism > Amino acid metabolism

## Valine/isoleucine biosynthesis, pyruvate => valine / 2-oxobutanoate => isoleucine (module M00019, complete in this genome)
1. Pyruvate => (S)-2-Acetolactate. (S)-2-Acetolactate + CO2 <=> 2 Pyruvate (R00226, EC 2.2.1.6). Catalysed by acetolactate synthase I/III small subunit: ilvN (ABWH90_09065).
2. (S)-2-Acetolactate <=> 3-Hydroxy-3-methyl-2-oxobutanoic acid (R05071, EC 1.1.1.86). Catalysed by ketol-acid reductoisomerase: ilvC (ABWH90_02530).
3. 3-Hydroxy-3-methyl-2-oxobutanoic acid <=> (R)-2,3-Dihydroxy-3-methylbutanoate. (R)-2,3-Dihydroxy-3-methylbutanoate + NADP+ <=> 3-Hydroxy-3-methyl-2-oxobutanoic acid + NADPH + H+ (R04440, EC 1.1.1.86). Catalysed by ketol-acid reductoisomerase: ilvC.
- Alternative to steps 2-3: (S)-2-Acetolactate => (R)-2,3-Dihydroxy-3-methylbutanoate. (R)-2,3-Dihydroxy-3-methylbutanoate + NADP+ <=> (S)-2-Acetolactate + NADPH + H+ (R04439, EC 1.1.1.86). Catalysed by ketol-acid reductoisomerase: ilvC.
4. (R)-2,3-Dihydroxy-3-methylbutanoate => 3-Methyl-2-oxobutanoic acid. (R)-2,3-Dihydroxy-3-methylbutanoate <=> 3-Methyl-2-oxobutanoic acid + H2O (R04441, EC 4.2.1.9). Catalysed by dihydroxy-acid dehydratase: ilvD (ABWH90_17450).
5. 3-Methyl-2-oxobutanoic acid => L-Valine. Reaction R01214.
6. New starting compound: 2-Oxobutanoate => (S)-2-Aceto-2-hydroxybutanoate. Pyruvate + 2-Oxobutanoate <=> (S)-2-Aceto-2-hydroxybutanoate + CO2 (R08648, EC 2.2.1.6). Catalysed by acetolactate synthase I/III small subunit: ilvN.
7. (S)-2-Aceto-2-hydroxybutanoate <=> (R)-3-Hydroxy-3-methyl-2-oxopentanoate (R05069, EC 1.1.1.86). Catalysed by ketol-acid reductoisomerase: ilvC.
8. (R)-3-Hydroxy-3-methyl-2-oxopentanoate <=> (R)-2,3-Dihydroxy-3-methylpentanoate. (R)-2,3-Dihydroxy-3-methylpentanoate + NADP+ <=> (R)-3-Hydroxy-3-methyl-2-oxopentanoate + NADPH + H+ (R05068, EC 1.1.1.86). Catalysed by ketol-acid reductoisomerase: ilvC.
9. (R)-2,3-Dihydroxy-3-methylpentanoate => (S)-3-Methyl-2-oxopentanoic acid. (R)-2,3-Dihydroxy-3-methylpentanoate <=> (S)-3-Methyl-2-oxopentanoic acid + H2O (R05070, EC 4.2.1.9). Catalysed by dihydroxy-acid dehydratase: ilvD.
10. (S)-3-Methyl-2-oxopentanoic acid => L-Isoleucine. Reaction R02199.

## Leucine biosynthesis, 2-oxoisovalerate => 2-oxoisocaproate (module M00432, complete in this genome)
1. 3-Methyl-2-oxobutanoic acid + Acetyl-CoA => alpha-Isopropylmalate. alpha-Isopropylmalate + CoA <=> Acetyl-CoA + 3-Methyl-2-oxobutanoic acid + H2O (R01213, EC 2.3.3.13). Catalysed by 2-isopropylmalate synthase: cimA (ABWH90_08635).
2. alpha-Isopropylmalate <=> (2R,3S)-3-Isopropylmalate. alpha-Isopropylmalate <=> 2-Isopropylmaleate + H2O (R03968, EC 4.2.1.33). Catalysed by 3-isopropylmalate/(R)-2-methylmalate dehydratase large subunit: leuC (ABWH90_18335); 3-isopropylmalate/(R)-2-methylmalate dehydratase small subunit: leuD (ABWH90_18315). Then: (2R,3S)-3-Isopropylmalate <=> 2-Isopropylmaleate + H2O (R04001, EC 4.2.1.33). Catalysed by 3-isopropylmalate/(R)-2-methylmalate dehydratase large subunit: leuC; 3-isopropylmalate/(R)-2-methylmalate dehydratase small subunit: leuD.
3. (2R,3S)-3-Isopropylmalate => 4-Methyl-2-oxopentanoate. (2R,3S)-3-Isopropylmalate + NAD+ <=> (2S)-2-Isopropyl-3-oxosuccinate + NADH + H+ (R04426, EC 1.1.1.85). Catalysed by 3-isopropylmalate dehydrogenase: leuB (ABWH90_18285). Then: 4-Methyl-2-oxopentanoate + CO2 <=> (2S)-2-Isopropyl-3-oxosuccinate (R01652). Non-enzymatic.

## Isoleucine biosynthesis, pyruvate => 2-oxobutanoate (module M00535, partly present)
1. Pyruvate => (R)-2-Methylmalate. Reaction R07399.
2. (R)-2-Methylmalate => 2-Methylmaleate. (R)-2-Methylmalate <=> 2-Methylmaleate + H2O (R03896, EC 4.2.1.35). Catalysed by 3-isopropylmalate/(R)-2-methylmalate dehydratase large subunit: leuC; 3-isopropylmalate/(R)-2-methylmalate dehydratase small subunit: leuD.
3. 2-Methylmaleate => D-erythro-3-Methylmalate. 2-Methylmaleate + H2O <=> D-erythro-3-Methylmalate (R03898, EC 4.2.1.35). Catalysed by 3-isopropylmalate/(R)-2-methylmalate dehydratase large subunit: leuC; 3-isopropylmalate/(R)-2-methylmalate dehydratase small subunit: leuD.
4. D-erythro-3-Methylmalate => 2-Oxobutanoate. 2-Oxobutanoate + CO2 + NADH + H+ <=> D-erythro-3-Methylmalate + NAD+ (R00994, EC 1.1.1.85). Catalysed by 3-isopropylmalate dehydrogenase: leuB.

## Further reactions
- L-Threonine => 2-Oxobutanoate. L-Threonine <=> 2-Oxobutanoate + Ammonia (R00996, EC 4.3.1.19). Catalysed by threonine dehydratase: ABWH90_04225.
- 3-Methyl-2-oxobutanoic acid => L-Valine. L-Valine + H2O + NAD+ <=> 3-Methyl-2-oxobutanoic acid + Ammonia + NADH + H+ (R01434, EC 1.4.1.9). Catalysed by leucine dehydrogenase: ABWH90_13300.
- (S)-3-Methyl-2-oxopentanoic acid => L-Isoleucine. L-Isoleucine + NAD+ + H2O <=> (S)-3-Methyl-2-oxopentanoic acid + Ammonia + NADH + H+ (R02196, EC 1.4.1.9). Catalysed by leucine dehydrogenase: ABWH90_13300.
- L-Leucine <=> 4-Methyl-2-oxopentanoate. L-Leucine + H2O + NAD+ <=> 4-Methyl-2-oxopentanoate + Ammonia + NADH + H+ (R01088, EC 1.4.1.9). Catalysed by leucine dehydrogenase: ABWH90_13300.

## Modules complete in this genome
- Valine/isoleucine biosynthesis, pyruvate => valine / 2-oxobutanoate => isoleucine (M00019)
- Isoleucine biosynthesis, threonine => 2-oxobutanoate => isoleucine (M00570)
- Leucine biosynthesis, 2-oxoisovalerate => 2-oxoisocaproate (M00432)
